One subsystem of AGORA2 Lysinibacillus fusiformis ZC1, a genome-scale metabolic model of Lysinibacillus fusiformis ZC1, version 2.01: 11 reactions and 14 genes.
Reactions are grouped by the subsystem they have in other AGORA2 strains.

1. adenylsuccinate lyase, EC 4.3.2.2
   N6-(1,2-Dicarboxyethyl)-AMP <=> AMP + Fumarate  (cytoplasm)
   Genes: WP_004225746.1 or BFZC1_RS04310 or WP_004225746.1 or BFZC1_RS04310
   Rhea 16856; KEGG R01083; MetaNetX MNXR95493

2. adenylosuccinate lyase, EC 4.3.2.2
   (S)-2-[5-Amino-1-(5-phospho-D-ribosyl)imidazole-4-carboxamido]succinate <=> 5-Amino-1-(5-Phospho-D-ribosyl)imidazole-4-carboxamide + Fumarate  (cytoplasm)
   Genes: WP_004225746.1 or BFZC1_RS04310 or BFZC1_RS04310 or WP_004225746.1
   MetaNetX MNXR95494

3. Phosphoribosylaminoimidazolecarboxamide Formyltransferase, EC 2.1.2.3
   10-Formyltetrahydrofolate + 5-Amino-1-(5-Phospho-D-ribosyl)imidazole-4-carboxamide <=> 5-Formamido-1-(5-phospho-D-ribosyl)imidazole-4-carboxamide + 5,6,7,8-Tetrahydrofolate  (cytoplasm)
   Genes: 714961.3.878_12.peg
   Rhea 22195; KEGG R04560; MetaNetX MNXR95639

4. IMP Cyclohydrolase, EC 2.1.2.3, 3.5.4.10
   Water + IMP <=> 5-Formamido-1-(5-phospho-D-ribosyl)imidazole-4-carboxamide  (cytoplasm)
   Genes: 714961.3.878_12.peg
   Rhea 18448; KEGG R01127; MetaNetX MNXR100783

5. Glutamine Phosphoribosyldiphosphate Amidotransferase, EC 2.4.2.14
   L-glutamine + Water + 5-Phospho-alpha-D-ribose 1-diphosphate => L-glutamate + Diphosphate + 5-Phospho-beta-D-ribosylamine  (cytoplasm)
   Genes: 714961.3.881.peg
   Rhea 14908; KEGG R01072; MetaNetX MNXR100287

6. phosphoribosylglycinamide synthetase, EC 6.3.4.13
   ATP + Glycine + 5-Phospho-beta-D-ribosylamine => ADP + N1-(5-Phospho-D-ribosyl)glycinamide + proton + hydrogenphosphate  (cytoplasm)
   Genes: 714961.3.877.peg
   MetaNetX MNXR69784

7. phosphoribosylglycinamide formyltransferase, irreversible, EC 2.1.2.2
   10-Formyltetrahydrofolate + N1-(5-Phospho-D-ribosyl)glycinamide => N2-Formyl-N1-(5-phospho-D-ribosyl)glycinamide + proton + 5,6,7,8-Tetrahydrofolate  (cytoplasm)
   Genes: 714961.3.879_3.peg
   MetaNetX MNXR2551

8. Phosphoribosylformylglycinamidine Synthase, EC 6.3.5.3
   ATP + N2-Formyl-N1-(5-phospho-D-ribosyl)glycinamide + L-glutamine + Water => ADP + 2-(Formamido)-N1-(5-phospho-D-ribosyl)acetamidine + L-glutamate + proton + hydrogenphosphate  (cytoplasm)
   Genes: 714961.3.882_5.peg or 714961.3.883_6.peg or 714961.3.884_7.peg
   MetaNetX MNXR103165

9. phosphoribosylaminoimidazole synthase, EC 6.3.3.1
   ATP + 2-(Formamido)-N1-(5-phospho-D-ribosyl)acetamidine => ADP + 5-amino-1-(5-phospho-D-ribosyl)imidazole + 2 proton + hydrogenphosphate  (cytoplasm)
   Genes: 714961.3.880_8.peg
   MetaNetX MNXR103157

10. Phosphoribosylaminoimidazole carboxylase, EC 4.1.1.21
   5-amino-1-(5-phospho-D-ribosyl)imidazole + ATP + Bicarbonate => 5-amino-1-(5-phospho-D-ribosyl)imidazole-4-carboxylate + ADP + proton + hydrogenphosphate  (cytoplasm)
   Genes: 714961.3.887_9.peg or 714961.3.888_22.peg
   MetaNetX MNXR79878

11. phosphoribosylaminoimidazolesuccinocarboxamide synthase, EC 6.3.2.6
   5-amino-1-(5-phospho-D-ribosyl)imidazole-4-carboxylate + L-aspartate + ATP => (S)-2-[5-Amino-1-(5-phospho-D-ribosyl)imidazole-4-carboxamido]succinate + ADP + proton + hydrogenphosphate  (cytoplasm)
   Genes: 714961.3.743_10.peg or 714961.3.885_10.peg
   MetaNetX MNXR103158

Genes: WP_004225746.1, BFZC1_RS04310, 714961.3.878_12.peg, 714961.3.887_9.peg, 714961.3.888_22.peg, 714961.3.879_3.peg, 714961.3.881.peg, 714961.3.877.peg, 714961.3.880_8.peg, 714961.3.743_10.peg, 714961.3.885_10.peg, 714961.3.882_5.peg, 714961.3.883_6.peg, 714961.3.884_7.peg

Subsystem: Purine synthesis